Methane metabolism - Congregibacter brevis
KEGG pathway cbrv00680
Organism: Congregibacter brevis (Prokaryotes > Bacteria > other Gammaproteobacteria > Congregibacter)
Genes are placed on KEGG's reference pathway by orthology. The organism may not use every step.
Only part of this genome's gene assignments is listed here.
Class: Metabolism > Energy metabolism

Serine biosynthesis, glycerate-3P => serine (module M00020, complete in this genome):
1) 3-Phospho-D-glycerate => 3-Phosphonooxypyruvate. 3-Phospho-D-glycerate + NAD+ <=> 3-Phosphonooxypyruvate + NADH + H+ (R01513, EC 1.1.1.95). Catalysed by D-3-phosphoglycerate dehydrogenase / 2-oxoglutarate reductase: R0137_00660.
2) 3-Phosphonooxypyruvate => O-Phospho-L-serine. O-Phospho-L-serine + 2-Oxoglutarate <=> 3-Phosphonooxypyruvate + L-Glutamate (R04173, EC 2.6.1.52). Catalysed by phosphoserine aminotransferase: serC (R0137_07750).
3) O-Phospho-L-serine => L-Serine. O-Phospho-L-serine + H2O <=> L-Serine + Orthophosphate (R00582, EC 3.1.3.3). Catalysed by phosphoserine phosphatase: serB (R0137_01720).

Further reactions:
- Glycine => L-Serine. 5,10-Methylenetetrahydrofolate + Glycine + H2O <=> Tetrahydrofolate + L-Serine (R00945, EC 2.1.2.1). Catalysed by glycine hydroxymethyltransferase: glyA (R0137_16310).
- L-Serine => Hydroxypyruvate. L-Serine + Glyoxylate <=> Hydroxypyruvate + Glycine (R00588, EC 2.6.1.45). Catalysed by alanine-glyoxylate transaminase / serine-glyoxylate transaminase / serine-pyruvate transaminase: R0137_10460.
- 2-Phospho-D-glycerate <=> Phosphoenolpyruvate. 2-Phospho-D-glycerate <=> Phosphoenolpyruvate + H2O (R00658, EC 4.2.1.11). Catalysed by enolase 1/2/3: eno (R0137_08940).
- Phosphoenolpyruvate => Oxaloacetate. Orthophosphate + Oxaloacetate <=> H2O + Phosphoenolpyruvate + CO2 (R00345, EC 4.1.1.31). Catalysed by phosphoenolpyruvate carboxylase: ppc (R0137_09145).
- Acetate <=> Acetyl-CoA. ATP + Acetate + CoA <=> AMP + Diphosphate + Acetyl-CoA (R00235, EC 6.2.1.1). Catalysed by acetyl-CoA synthetase: acs (R0137_05630).
- Glycerone phosphate <=> D-Fructose 1,6-bisphosphate. D-Fructose 1,6-bisphosphate <=> Glycerone phosphate + D-Glyceraldehyde 3-phosphate (R01068, EC 4.1.2.13). Catalysed by fructose-bisphosphate aldolase, class II: fba (R0137_02925).
- L-Serine => 5,10-Methylenetetrahydromethanopterin. L-Serine + 5,6,7,8-Tetrahydromethanopterin <=> 5,10-Methylenetetrahydromethanopterin + Glycine + H2O (R09099, EC 2.1.2.1). Catalysed by glycine hydroxymethyltransferase: glyA.
- 2-Phospho-D-glycerate <=> 3-Phospho-D-glycerate (R01518, EC 5.4.2.12). Catalysed by 2,3-bisphosphoglycerate-independent phosphoglycerate mutase: gpmI (R0137_01795).
- Methylamine => Formaldehyde. Methylamine + H2O + 2 Amicyanin <=> Formaldehyde + Ammonia + 2 Reduced amicyanin + 2 H+ (R00606, EC 1.4.9.1). Catalysed by methylamine dehydrogenase light chain: R0137_01005.
- S-Formylglutathione => Formate. S-Formylglutathione + H2O <=> Formate + Glutathione (R00527, EC 3.1.2.12). Catalysed by S-formylglutathione hydrolase: fghA (R0137_13810).

Modules complete in this genome:
- Serine biosynthesis, glycerate-3P => serine (M00020)
